Organism: Malus domestica
Source: MapMan bin assignment (PLAZA 5.0)

C-24 methyltransferase (4):
MD02G1307400, MD15G1006600, MD08G1007400, MD07G1018200

Obtusifoliol 14-alpha demethylase (2):
MD13G1131600, MD16G1141900

Delta14 reductase (2):
MD12G1017500, MD14G1015200

Delta8-delta7 isomerase (2):
MD16G1144400, MD13G1133800

C-5 desaturase (2):
MD09G1254800, MD17G1247400

Delta7 reductase (2):
MD09G1164900, MD17G1163300

Delta24 reductase (2):
MD16G1000400, MD13G1007700

Cyclopropylsterol isomerase (2):
MD06G1143700, MD14G1159000

C-22 desaturase (1):
MD05G1285000

MapMan bin: Lipid metabolism > phytosterol biosynthesis > plant sterol pathway
Identifier: 5.5.1
Parent bin: Lipid metabolism > phytosterol biosynthesis
Child terms with annotated genes: Lipid metabolism > phytosterol biosynthesis > plant sterol pathway > sterol C-24 methyltransferase (4); Lipid metabolism > phytosterol biosynthesis > plant sterol pathway > obtusifoliol 14-alpha demethylase (2); Lipid metabolism > phytosterol biosynthesis > plant sterol pathway > sterol delta14 reductase (2); Lipid metabolism > phytosterol biosynthesis > plant sterol pathway > sterol delta8-delta7 isomerase (2); Lipid metabolism > phytosterol biosynthesis > plant sterol pathway > delta7-sterol C-5 desaturase (2); Lipid metabolism > phytosterol biosynthesis > plant sterol pathway > sterol delta7 reductase (2); Lipid metabolism > phytosterol biosynthesis > plant sterol pathway > sterol delta24 reductase (2); Lipid metabolism > phytosterol biosynthesis > plant sterol pathway > cyclopropylsterol isomerase (CPI) (2); Lipid metabolism > phytosterol biosynthesis > plant sterol pathway > sterol C-22 desaturase (1)
